Riboflavin metabolism - Fundicoccus culcitae
KEGG pathway fct00740
Organism: Fundicoccus culcitae (Prokaryotes > Bacteria > Bacilli > Fundicoccus)
Projected from a reference pathway through KEGG orthologs, so not all of it need apply to this organism.
Class: Metabolism > Metabolism of cofactors and vitamins

Reactions
- 5-Amino-6-(5'-phospho-D-ribitylamino)uracil => 5-Amino-6-(1-D-ribitylamino)uracil. 5-Amino-6-(5'-phospho-D-ribitylamino)uracil + H2O <=> 5-Amino-6-(1-D-ribitylamino)uracil + Orthophosphate (R07280, EC 3.1.3.104). Catalysed by 5-amino-6-(5-phospho-D-ribitylamino)uracil phosphatase: NRE15_00115.
- Riboflavin => FMN. ATP + Riboflavin <=> ADP + FMN (R00549, EC 2.7.1.26). Catalysed by riboflavin kinase / FMN adenylyltransferase: ribF (NRE15_02930).
- FMN => FAD. ATP + FMN <=> Diphosphate + FAD (R00161, EC 2.7.7.2). Catalysed by riboflavin kinase / FMN adenylyltransferase: ribF.
- FMN => Reduced FMN. Reduced FMN + NADP+ <=> FMN + NADPH + H+ (R05706, EC 1.5.1.38). Catalysed by FMN reductase: NRE15_03625.
- Dimethylallyl diphosphate => Dimethylallyl phosphate. Dimethylallyl diphosphate + H2O <=> Dimethylallyl phosphate + Orthophosphate (R12896, EC 3.6.1.-). Catalysed by ADP-ribose diphosphatase: NRE15_14215.
- Prenol => Dimethylallyl phosphate. Prenol + ATP <=> Dimethylallyl phosphate + ADP (R12897, EC 2.7.1.-). Catalysed by hydroxyethylthiazole kinase: NRE15_03790.
